RNA processing > RNA modification > tRNA methylation > TRM7-TRM732/TRM734 tRNA cytidine/guanosine-methyltransferase complex > component TRM734
Amborella trichopoda, MapMan bin assignment (PLAZA 5.0)

Identifier: 16.5.7.2.3
Parent bin: RNA processing > RNA modification > tRNA methylation > TRM7-TRM732/TRM734 tRNA cytidine/guanosine-methyltransferase complex

Genes assigned to this bin (1):
- ATR0796G051
